A KEGG organism pathway
Organism: Actinacidiphila reveromycinica (Prokaryotes > Bacteria > Actinomycetota > Actinacidiphila)
Projected from a reference pathway through KEGG orthologs, so not all of it need apply to this organism.

[Reactions]
  L-Asparagine => L-Aspartate. L-Asparagine + H2O <=> L-Aspartate + Ammonia (R00485, EC 3.5.1.1). Catalysed by L-asparaginase: RVR_3177.
  Dhurrin => (S)-4-Hydroxymandelonitrile. Dhurrin + H2O <=> (S)-4-Hydroxymandelonitrile + beta-D-Glucose (R10035, EC 3.2.1.21). Catalysed by beta-glucosidase: RVR_3039; beta-glucosidase: RVR_3339, RVR_8130.
  Glycine <=> L-Serine. 5,10-Methylenetetrahydrofolate + Glycine + H2O <=> Tetrahydrofolate + L-Serine (R00945, EC 2.1.2.1). Catalysed by glycine hydroxymethyltransferase: RVR_7375, RVR_9107.
  Prunasin => Mandelonitrile. Prunasin + H2O <=> Mandelonitrile + D-Glucose (R02558, EC 3.2.1.21). Catalysed by beta-glucosidase: RVR_3039; beta-glucosidase: RVR_3339, RVR_8130.
  Amygdalin => Prunasin. Prunasin + D-Glucose <=> Amygdalin + H2O (R02985, EC 3.2.1.21). Catalysed by beta-glucosidase: RVR_3039; beta-glucosidase: RVR_3339, RVR_8130.
  Lotaustralin => (2R)-2-Hydroxy-2-methylbutanenitrile. Lotaustralin + H2O <=> (2R)-2-Hydroxy-2-methylbutanenitrile + beta-D-Glucose (R10039, EC 3.2.1.21). Catalysed by beta-glucosidase: RVR_3039; beta-glucosidase: RVR_3339, RVR_8130.
  Linamarin => Acetone cyanohydrin. Linamarin + H2O <=> Acetone cyanohydrin + beta-D-Glucose (R10040, EC 3.2.1.21). Catalysed by beta-glucosidase: RVR_3039; beta-glucosidase: RVR_3339, RVR_8130.

Name of this pathway: Cyanoamino acid metabolism - Actinacidiphila reveromycinica
KEGG pathway arev00460
Class: Metabolism > Metabolism of other amino acids
